Organism: Halorubrum vacuolatum. Proteins placed by automatic annotation (unreviewed entries).

Sub-pathway: 2-amino-4-hydroxy-6-hydroxymethyl-7,8-dihydropteridine diphosphate from 7,8-dihydroneopterin triphosphate
Step 3 of 4: dihydroneopterin aldolase (EC 4.1.2.25). Genes: mptD (SAMN06264855_109111, A0A238WS00)
  7,8-dihydroneopterin = 6-hydroxymethyl-7,8-dihydropterin + glycolaldehyde [RHEA:10540]
Step 4 of 4: 2-amino-4-hydroxy-6-hydroxymethyldihydropteridine diphosphokinase (EC 2.7.6.3). Genes: mptE (SAMN06264855_11435, A0A238X6P2)
  6-hydroxymethyl-7,8-dihydropterin + ATP = (7,8-dihydropterin-6-yl)methyl diphosphate + AMP + H(+) [RHEA:11412]

Pathway: tetrahydrofolate biosynthesis (cofactor biosynthesis) in Halorubrum vacuolatum.
